A KEGG organism pathway
Organism: Azospirillum humicireducens (Prokaryotes > Bacteria > Alphaproteobacteria > Azospirillum)
The steps and any description are KEGG's general ones. This genome's genes are matched to them by orthology.

## Reaction sequence 1
(1) D-Glucuronate <=> D-Fructuronate (R01482, EC 5.3.1.12). Catalysed by glucuronate isomerase: A6A40_24850.
(2) D-Fructuronate <=> D-Mannonate. D-Mannonate + NAD+ <=> D-Fructuronate + NADH + H+ (R02454, EC 1.1.1.57). Catalysed by fructuronate reductase: A6A40_13160, A6A40_16740.
(3) D-Mannonate <=> 2-Dehydro-3-deoxy-D-gluconate. D-Mannonate <=> 2-Dehydro-3-deoxy-D-gluconate + H2O (R05606, EC 4.2.1.8). Catalysed by mannonate dehydratase: uxuA (A6A40_13185), uxuA (A6A40_16745), A6A40_22255, uxuA (A6A40_22825).
(4) 2-Dehydro-3-deoxy-D-gluconate <=> 2-Dehydro-3-deoxy-6-phospho-D-gluconate. ATP + 2-Dehydro-3-deoxy-D-gluconate <=> ADP + 2-Dehydro-3-deoxy-6-phospho-D-gluconate (R01541, EC 2.7.1.45). Catalysed by 2-dehydro-3-deoxygluconokinase: A6A40_24865.
(5) 2-Dehydro-3-deoxy-6-phospho-D-gluconate <=> Pyruvate + D-Glyceraldehyde 3-phosphate. 2-Dehydro-3-deoxy-6-phospho-D-gluconate <=> D-Glyceraldehyde 3-phosphate + Pyruvate (R05605, EC 4.1.2.14). Catalysed by 2-dehydro-3-deoxyphosphogluconate aldolase / (4S)-4-hydroxy-2-oxoglutarate aldolase: A6A40_13240.

## Further reactions
UDP-glucose <=> UDP-glucuronate. UDP-glucose + H2O + 2 NAD+ <=> UDP-glucuronate + 2 NADH + 2 H+ (R00286, EC 1.1.1.22). Catalysed by UDPglucose 6-dehydrogenase: A6A40_24180, A6A40_26295.
D-Xylulose <=> D-Xylulose 5-phosphate. ATP + D-Xylulose <=> ADP + D-Xylulose 5-phosphate (R01639, EC 2.7.1.17). Catalysed by xylulokinase: xylB (A6A40_17760).
D-Glucose 1-phosphate => UDP-glucose. UTP + D-Glucose 1-phosphate <=> Diphosphate + UDP-glucose (R00289, EC 2.7.7.9). Catalysed by UTP--glucose-1-phosphate uridylyltransferase: galU (A6A40_26290).
D-Galacturonate <=> D-Tagaturonate (R01983, EC 5.3.1.12). Catalysed by glucuronate isomerase: A6A40_24850.
D-Tagaturonate => D-Altronate. D-Altronate + NAD+ <=> D-Tagaturonate + NADH + H+ (R02555, EC 1.1.1.58). Catalysed by tagaturonate reductase: A6A40_30335.
L-Gulonate <=> D-Fructuronate. L-Gulonate + NAD+ <=> D-Fructuronate + NADH + H+ (R10848, EC 1.1.1.380). Catalysed by L-gulonate 5-dehydrogenase: A6A40_13165.
D-Xylonolactone <=> D-Xylonate. D-Xylonolactone + H2O <=> D-Xylonate (R02427, EC 3.1.1.110). Catalysed by xylono-1,5-lactonase: A6A40_14235.
D-Xylonate <=> 2-Dehydro-3-deoxy-D-xylonate. D-Xylonate <=> 2-Dehydro-3-deoxy-D-xylonate + H2O (R02429, EC 4.2.1.82). Catalysed by xylonate dehydratase: A6A40_14265.
2,5-Dioxopentanoate => 2-Oxoglutarate. 2,5-Dioxopentanoate + NADP+ + H2O <=> 2-Oxoglutarate + NADPH + H+ (R00264, EC 1.2.1.26). Catalysed by 2,5-dioxopentanoate dehydrogenase: A6A40_14225.
D-Xylose <=> D-Xylulose (R01432, EC 5.3.1.5). Catalysed by xylose isomerase: xylA (A6A40_17755).
5-Dehydro-4-deoxy-D-glucuronate <=> (4S)-4,6-Dihydroxy-2,5-dioxohexanoate (R04383, EC 5.3.1.17). Catalysed by 4-deoxy-L-threo-5-hexosulose-uronate ketol-isomerase: A6A40_15470, A6A40_24810.
4-Deoxy-L-threo-hex-4-enopyranuronate <=> 5-Dehydro-4-deoxy-D-glucuronate (R13196, EC 4.2.99.25). Catalysed by unsaturated pyranuronate lyase: A6A40_24820.
2-Dehydro-3-deoxy-D-gluconate <=> (4S)-4,6-Dihydroxy-2,5-dioxohexanoate. 2-Dehydro-3-deoxy-D-gluconate + NAD+ <=> (4S)-4,6-Dihydroxy-2,5-dioxohexanoate + NADH + H+ (R01542, EC 1.1.1.127). Catalysed by 2-dehydro-3-deoxy-D-gluconate 5-dehydrogenase: kduD (A6A40_15465), kduD (A6A40_24815).
D-Ribulose 5-phosphate <=> D-Xylulose 5-phosphate (R01529, EC 5.1.3.1). Catalysed by ribulose-phosphate 3-epimerase: A6A40_05315, rpe (A6A40_28750).
D-Ribulose <=> D-Ribulose 5-phosphate. ATP + D-Ribulose <=> ADP + D-Ribulose 5-phosphate (R01526, EC 2.7.1.47). Catalysed by D-ribulokinase: A6A40_17410.
D-Ribulose 1-phosphate <=> Glycerone phosphate + Glycolaldehyde (R12696, EC 4.1.2.17). Catalysed by L-fuculose-phosphate aldolase: A6A40_02715.

## Compounds on the reference map, across all species
Pyruvate; 2-Oxoglutarate; UDP-glucose; D-Glucose 1-phosphate; Glycerone phosphate; Glycerol; UDP-glucuronate; D-Xylose; D-Glucuronate; D-Ribulose 5-phosphate; 2-Dehydro-3-deoxy-D-gluconate; D-Arabinose; D-Xylulose 5-phosphate; L-Arabinose; Glycolaldehyde; D-Ribulose; D-Xylulose; L-Xylulose; D-Galacturonate; Xylitol; 2,5-Dioxopentanoate; Pectate; Ribitol; D-Lyxose; D-Xylonate; L-Ribulose; D-Mannonate; L-Arabitol; D-Tagaturonate; 3-Dehydro-L-gulonate; Pectin; CDP-ribitol; L-Gulonate; D-Altronate; D-Fructuronate; D-Ribitol 5-phosphate; L-Ribulose 5-phosphate; L-Lyxose; D-Arabitol; D-Xylonolactone; Digalacturonate; L-Glyceraldehyde; D-Xylono-1,4-lactone; beta-D-Glucuronoside; L-Xylulose 5-phosphate; 2-Dehydro-3-deoxy-D-xylonate; 5-Dehydro-4-deoxy-D-glucuronate; (4S)-4,6-Dihydroxy-2,5-dioxohexanoate; (4R,5S)-4,5,6-Trihydroxy-2,3-dioxohexanoate; D-Glucuronate 1-phosphate; L-Xylonate; L-Lyxonate; 4-(4-Deoxy-alpha-D-gluc-4-enuronosyl)-D-galacturonate; L-Xylulose 1-phosphate; 3-Dehydro-L-gulonate 6-phosphate; L-Galactonate; 2-Dehydro-3-deoxy-L-galactonate; D-Ribulose 1-phosphate; 4-Deoxy-L-threo-hex-4-enopyranuronate

Name of this pathway: Pentose and glucuronate interconversions - Azospirillum humicireducens
KEGG pathway ahu00040
Class: Metabolism > Carbohydrate metabolism

## Modules complete in this genome
Glucuronate degradation, glucuronate => pyruvate + glyceraldehyde-3P (M00061)

## Related pathways
Glycolysis / Gluconeogenesis; Citrate cycle (TCA cycle); Pentose phosphate pathway; Galactose metabolism; Ascorbate and aldarate metabolism; Amino sugar and nucleotide sugar metabolism; Glycerolipid metabolism; Inositol phosphate metabolism; Riboflavin metabolism
